EMBL GEMs Marichromatium purpuratum 984: Transport, Inner Membrane
Organism: Marichromatium purpuratum 984
92 reactions and 45 genes.
The model file names no subsystems; reactions are grouped by the subsystem or pathway that their identifiers have in BiGG, VMH, KEGG or MetaCyc, so a group may be only a fragment of its pathway.

- 2-Acyl-sn-glycero-3-phosphoethanolamine (n-C14:0) [periplasm] => 2-Acyl-sn-glycero-3-phosphoethanolamine (n-C14:0) [cytosol]. 2-Acyl-sn-glycero-3-phosphoethanolamine (n-C14:0) transporter via facilitated diffusion (periplasm), no gene assigned.
- 2-Acyl-sn-glycero-3-phosphoethanolamine (n-C14:1) [periplasm] => 2-Acyl-sn-glycero-3-phosphoethanolamine (n-C14:1) [cytosol]. 2-Acyl-sn-glycero-3-phosphoethanolamine (n-C14:1) transporter via facilitated diffusion (periplasm), no gene assigned.
- 2-Acyl-sn-glycero-3-phosphoethanolamine (n-C16:1) [periplasm] => 2-Acyl-sn-glycero-3-phosphoethanolamine (n-C16:1) [cytosol]. 2-Acyl-sn-glycero-3-phosphoethanolamine (n-C16:1) transporter via facilitated diffusion (periplasm), no gene assigned.
- 2-Acyl-sn-glycero-3-phosphoethanolamine (n-C18:1) [periplasm] => 2-Acyl-sn-glycero-3-phosphoethanolamine (n-C18:1) [cytosol]. 2-Acyl-sn-glycero-3-phosphoethanolamine (n-C18:1) transporter via facilitated diffusion (periplasm), no gene assigned.
- H+ [periplasm] + 3-Oxoadipate [periplasm] <=> H+ [cytosol] + 3-Oxoadipate [cytosol]. 3OXOADPt LPAREN pp RPAREN, no gene assigned.
- Acetate [periplasm] + H+ [periplasm] <=> Acetate [cytosol] + H+ [cytosol]. Acetate reversible transport via proton symport (periplasm), encoded by WP_005224063.1.
- Acetate [periplasm] + Sodium [periplasm] <=> Acetate [cytosol] + Sodium [cytosol]. Na+/Acetate symport (periplasm), encoded by WP_005220420.1 or WP_005224063.1.
- Arsenite [cytosol] + Sodium [periplasm] => Sodium [cytosol] + Arsenite [periplasm]. Arsenite transporter via sodium antiport (periplasm), encoded by WP_005224247.1.
- Arsenite [cytosol] + ATP [cytosol] + H2O [cytosol] => ADP [cytosol] + H+ [cytosol] + Phosphate [cytosol] + Arsenite [periplasm]. Arsenite efflux via ATP hydrolysis (periplasm) (EC 3.6.3.16), encoded by WP_005222145.1.
- L-Aspartate [periplasm] + H+ [periplasm] => L-Aspartate [cytosol] + H+ [cytosol]. L-aspartate transport in via proton symport (periplasm), encoded by WP_005224183.1.
- Butyrate (n-C4:0) [periplasm] + H+ [periplasm] <=> Butyrate (n-C4:0) [cytosol] + H+ [cytosol]. Butyrate transport via proton symport, reversible (periplasm), encoded by WP_005224063.1.
- Butyrate (n-C4:0) [periplasm] + Sodium [periplasm] => Butyrate (n-C4:0) [cytosol] + Sodium [cytosol]. Butyrate transport via sodium symport (periplasm), encoded by WP_005224063.1.
- ATP [cytosol] + H2O [cytosol] + Calcium [periplasm] => ADP [cytosol] + Calcium [cytosol] + H+ [cytosol] + Phosphate [cytosol]. Calcium transport via ABC system (periplasm) (EC 3.6.3.8), encoded by WP_005223565.1.
- Choline [periplasm] + H+ [periplasm] => Choline [cytosol] + H+ [cytosol]. Choline transport via proton symport (periplasm), encoded by WP_005223050.1.
- CO2 [periplasm] <=> CO2 [cytosol]. CO2 transporter via diffusion (periplasm), spontaneous (no gene).
- ATP [cytosol] + H2O [cytosol] + Cu2+ [periplasm] => ADP [cytosol] + Cu2+ [cytosol] + H+ [cytosol] + Phosphate [cytosol]. Copper transport via ABC system (periplasm) (EC 3.6.3.4), encoded by WP_005220311.1.
- L-Cysteine [cytosol] => L-Cysteine [periplasm]. L-cysteine export via facilitated transport, encoded by WP_005221596.1.
- D-Alanine [periplasm] + H+ [periplasm] => D-Alanine [cytosol] + H+ [cytosol]. D-alanine transport in via proton symport (periplasm), no gene assigned.
- Ethanol [periplasm] <=> Ethanol [cytosol]. Ethanol reversible transport via diffusion (periplasm), spontaneous (no gene).
- GTP [cytosol] + H2O [cytosol] + Fe2+ [periplasm] => Fe2+ [cytosol] + GDP [cytosol] + H+ [cytosol] + Phosphate [cytosol]. Iron (II) transport via ABC system (GTP) (periplasm), encoded by WP_005224277.1.
- GTP [cytosol] + H2O [cytosol] + Fe3+ [periplasm] => Fe3+ [cytosol] + GDP [cytosol] + H+ [cytosol] + Phosphate [cytosol]. Iron (III) transport via ABC system (GTP) (periplasm), encoded by WP_005224277.1.
- ATP [cytosol] + Enterochelin [cytosol] + H2O [cytosol] => ADP [cytosol] + H+ [cytosol] + Phosphate [cytosol] + Enterochelin [periplasm]. Enterochelin transport2 via ABC system periplasm, encoded by WP_005221875.1.
- Formate [periplasm] + H+ [periplasm] => Formate [cytosol] + H+ [cytosol]. Formate transport via proton symport (uptake only, periplasm), no gene assigned.
- L-Glutamate [periplasm] + H+ [periplasm] <=> L-Glutamate [cytosol] + H+ [cytosol]. L-glutamate transport via proton symport, reversible (periplasm), encoded by WP_005224183.1.
- Phosphate [cytosol] + Glycerol 3-phosphate [periplasm] => Glycerol 3-phosphate [cytosol] + Phosphate [periplasm]. Glycerol-3-phosphate : phosphate antiporter (periplasm), no gene assigned.
- Glycolate [periplasm] + H+ [periplasm] <=> Glycolate [cytosol] + H+ [cytosol]. Glycolate transport via proton symport, reversible (periplasm), no gene assigned.
- Glycolate [periplasm] + Sodium [periplasm] => Glycolate [cytosol] + Sodium [cytosol]. Glycolate transport via sodium symport (periplasm), encoded by WP_005220420.1.
- Glycerol [cytosol] <=> Glycerol [periplasm]. Glycerol transport via channel (periplasm), spontaneous (no gene).
- Sodium [periplasm] + Bicarbonate [periplasm] => Bicarbonate [cytosol] + Sodium [cytosol]. Bicarbonate transport (Na/HCO3 cotransport periplasme), encoded by WP_005222842.1.
- H2O [periplasm] <=> H2O [cytosol]. H2O transport via diffusion (periplasm), spontaneous (no gene).
- H2 [periplasm] <=> H2 [cytosol]. Hydrogen transport diffusion (periplasm), spontaneous (no gene).
- ATP [cytosol] + H2O [cytosol] + L-Isoleucine [periplasm] => ADP [cytosol] + H+ [cytosol] + L-Isoleucine [cytosol] + Phosphate [cytosol]. L-isoleucine transport via ABC system (periplasm), encoded by WP_005224227.1 and WP_005224228.1 and WP_005224229.1 and WP_005224230.1 and WP_005224232.1.
- ATP [cytosol] + H2O [cytosol] + KDO(2)-lipid IV(A) [cytosol] => ADP [cytosol] + H+ [cytosol] + Phosphate [cytosol] + KDO(2)-lipid IV(A) [periplasm]. KDO(2)-lipid IV A transport via ABC system (periplasm), encoded by WP_005221427.1 or WP_005224392.1.
- ATP [cytosol] + H2O [cytosol] + L-Leucine [periplasm] => ADP [cytosol] + H+ [cytosol] + L-Leucine [cytosol] + Phosphate [cytosol]. L-leucine transport via ABC system (periplasm), encoded by WP_005224227.1 and WP_005224228.1 and WP_005224229.1 and WP_005224230.1 and WP_005224232.1.
- L-Lysine [cytosol] + H+ [periplasm] => H+ [cytosol] + L-Lysine [periplasm]. L-lysine transport out via proton antiport (cytoplasm to periplasm), encoded by WP_043762686.1.
- Methanol [periplasm] <=> Methanol [cytosol]. Methanol reversible transport via diffusion (periplasm), spontaneous (no gene).
- Potassium [cytosol] + Ammonium [periplasm] => Ammonium [cytosol] + Potassium [periplasm]. Ammonium transport out via K+ antiport (periplasm), encoded by WP_025275229.1.
- H+ [periplasm] + Nitrate [periplasm] => H+ [cytosol] + Nitrate [cytosol]. Nitrate transport in via proton symport (periplasm), no gene assigned.
- ATP [cytosol] + H2O [cytosol] + 1,2-didodecanoyl-sn-glycerol 3-phosphate [cytosol] => ADP [cytosol] + H+ [cytosol] + Phosphate [cytosol] + 1,2-didodecanoyl-sn-glycerol 3-phosphate [periplasm]. Phosphatidate transport via ABC system (n-C12:0, periplasm), encoded by WP_005221427.1 or WP_005224392.1.
- ATP [cytosol] + H2O [cytosol] + 1,2-ditetradecanoyl-sn-glycerol 3-phosphate [cytosol] => ADP [cytosol] + H+ [cytosol] + Phosphate [cytosol] + 1,2-ditetradecanoyl-sn-glycerol 3-phosphate [periplasm]. Phosphatidate transport via ABC system (n-C14:0, periplasm), encoded by WP_005221427.1 or WP_005224392.1.
- ATP [cytosol] + H2O [cytosol] + 1,2-ditetradec-7-enoyl-sn-glycerol 3-phosphate [cytosol] => ADP [cytosol] + H+ [cytosol] + Phosphate [cytosol] + 1,2-ditetradec-7-enoyl-sn-glycerol 3-phosphate [periplasm]. Phosphatidate transport via ABC system (n-C14:1, periplasm), encoded by WP_005221427.1 or WP_005224392.1.
- ATP [cytosol] + H2O [cytosol] + 1,2-dihexadecanoyl-sn-glycerol 3-phosphate [cytosol] => ADP [cytosol] + H+ [cytosol] + Phosphate [cytosol] + 1,2-dihexadecanoyl-sn-glycerol 3-phosphate [periplasm]. Phosphatidate transport via ABC system (n-C16:0, periplasm), encoded by WP_005221427.1 or WP_005224392.1.
- ATP [cytosol] + H2O [cytosol] + 1,2-dihexadec-9-enoyl-sn-glycerol 3-phosphate [cytosol] => ADP [cytosol] + H+ [cytosol] + Phosphate [cytosol] + 1,2-dihexadec-9-enoyl-sn-glycerol 3-phosphate [periplasm]. Phosphatidate transport via ABC system (n-C16:1, periplasm), encoded by WP_005221427.1 or WP_005224392.1.
- ATP [cytosol] + H2O [cytosol] + 1,2-dioctadecanoyl-sn-glycerol 3-phosphate [cytosol] => ADP [cytosol] + H+ [cytosol] + Phosphate [cytosol] + 1,2-dioctadecanoyl-sn-glycerol 3-phosphate [periplasm]. Phosphatidate transport via ABC system (n-C18:0, periplasm), encoded by WP_005221427.1 or WP_005224392.1.
- ATP [cytosol] + H2O [cytosol] + 1,2-dioctadec-11-enoyl-sn-glycerol 3-phosphate [cytosol] => ADP [cytosol] + H+ [cytosol] + Phosphate [cytosol] + 1,2-dioctadec-11-enoyl-sn-glycerol 3-phosphate [periplasm]. Phosphatidate transport via ABC system (n-C18:1, periplasm), encoded by WP_005221427.1 or WP_005224392.1.
- Sodium [periplasm] + Phenylacetic acid [periplasm] <=> Sodium [cytosol] + Phenylacetic acid [cytosol]. Phenylacetic acid transport via sodium symport MSF, encoded by WP_005220420.1.
- ATP [cytosol] + H2O [cytosol] + Phosphatidylethanolamine (didodecanoyl, n-C12:0) [cytosol] => ADP [cytosol] + H+ [cytosol] + Phosphate [cytosol] + Phosphatidylethanolamine (didodecanoyl, n-C12:0) [periplasm]. Phosphatidylethanolamine transport via ABC system (n-C12:0, periplasm), encoded by WP_005221427.1 or WP_005224392.1.
- ATP [cytosol] + H2O [cytosol] + Phosphatidylethanolamine (ditetradecanoyl, n-C14:0) [cytosol] => ADP [cytosol] + H+ [cytosol] + Phosphate [cytosol] + Phosphatidylethanolamine (ditetradecanoyl, n-C14:0) [periplasm]. Phosphatidylethanolamine transport via ABC system (n-C14:0, periplasm), encoded by WP_005221427.1 or WP_005224392.1.
- ATP [cytosol] + H2O [cytosol] + Phosphatidylethanolamine (ditetradec-7-enoyl, n-C14:1) [cytosol] => ADP [cytosol] + H+ [cytosol] + Phosphate [cytosol] + Phosphatidylethanolamine (ditetradec-7-enoyl, n-C14:1) [periplasm]. Phosphatidylethanolamine transport via ABC system (n-C14:1, periplasm), encoded by WP_005221427.1 or WP_005224392.1.
- ATP [cytosol] + H2O [cytosol] + Phosphatidylethanolamine (dihexadecanoyl, n-C16:0) [cytosol] => ADP [cytosol] + H+ [cytosol] + Phosphate [cytosol] + Phosphatidylethanolamine (dihexadecanoyl, n-C16:0) [periplasm]. Phosphatidylethanolamine transport via ABC system (n-C16:0, periplasm), encoded by WP_005221427.1 or WP_005224392.1.
- ATP [cytosol] + H2O [cytosol] + Phosphatidylethanolamine (dihexadec-9enoyl, n-C16:1) [cytosol] => ADP [cytosol] + H+ [cytosol] + Phosphate [cytosol] + Phosphatidylethanolamine (dihexadec-9enoyl, n-C16:1) [periplasm]. Phosphatidylethanolamine transport via ABC system (n-C16:1, periplasm), encoded by WP_005221427.1 or WP_005224392.1.
- ATP [cytosol] + H2O [cytosol] + Phosphatidylethanolamine (dioctadecanoyl, n-C18:0) [cytosol] => ADP [cytosol] + H+ [cytosol] + Phosphate [cytosol] + Phosphatidylethanolamine (dioctadecanoyl, n-C18:0) [periplasm]. Phosphatidylethanolamine transport via ABC system (n-C18:0, periplasm), encoded by WP_005221427.1 or WP_005224392.1.
- ATP [cytosol] + H2O [cytosol] + Phosphatidylethanolamine (dioctadec-11-enoyl, n-C18:1) [cytosol] => ADP [cytosol] + H+ [cytosol] + Phosphate [cytosol] + Phosphatidylethanolamine (dioctadec-11-enoyl, n-C18:1) [periplasm]. Phosphatidylethanolamine transport via ABC system (n-C18:1, periplasm), encoded by WP_005221427.1 or WP_005224392.1.
- ATP [cytosol] + H2O [cytosol] + Phosphatidylglycerol (didodecanoyl, n-C12:0) [cytosol] => ADP [cytosol] + H+ [cytosol] + Phosphate [cytosol] + Phosphatidylglycerol (didodecanoyl, n-C12:0) [periplasm]. Phosphatidylglycerol transport via ABC system (n-C12:0, periplasm), encoded by WP_005221427.1 or WP_005224392.1.
- ATP [cytosol] + H2O [cytosol] + Phosphatidylglycerol (ditetradecanoyl, n-C14:0) [cytosol] => ADP [cytosol] + H+ [cytosol] + Phosphate [cytosol] + Phosphatidylglycerol (ditetradecanoyl, n-C14:0) [periplasm]. Phosphatidylglycerol transport via ABC system (n-C14:0, periplasm), encoded by WP_005221427.1 or WP_005224392.1.
- ATP [cytosol] + H2O [cytosol] + Phosphatidylglycerol (ditetradec-7-enoyl, n-C14:1) [cytosol] => ADP [cytosol] + H+ [cytosol] + Phosphate [cytosol] + Phosphatidylglycerol (ditetradec-7-enoyl, n-C14:1) [periplasm]. Phosphatidylglycerol transport via ABC system (n-C14:1, periplasm), encoded by WP_005221427.1 or WP_005224392.1.
- ATP [cytosol] + H2O [cytosol] + Phosphatidylglycerol (dihexadecanoyl, n-C16:0) [cytosol] => ADP [cytosol] + H+ [cytosol] + Phosphate [cytosol] + Phosphatidylglycerol (dihexadecanoyl, n-C16:0) [periplasm]. Phosphatidylglycerol transport via ABC system (n-C16:0, periplasm), encoded by WP_005221427.1 or WP_005224392.1.
- ATP [cytosol] + H2O [cytosol] + Phosphatidylglycerol (dihexadec-9-enoyl, n-C16:1) [cytosol] => ADP [cytosol] + H+ [cytosol] + Phosphate [cytosol] + Phosphatidylglycerol (dihexadec-9-enoyl, n-C16:1) [periplasm]. Phosphatidylglycerol transport via ABC system (n-C16:1, periplasm), encoded by WP_005221427.1 or WP_005224392.1.
- ATP [cytosol] + H2O [cytosol] + Phosphatidylglycerol (dioctadecanoyl, n-C18:0) [cytosol] => ADP [cytosol] + H+ [cytosol] + Phosphate [cytosol] + Phosphatidylglycerol (dioctadecanoyl, n-C18:0) [periplasm]. Phosphatidylglycerol transport via ABC system (n-C18:0, periplasm), encoded by WP_005221427.1 or WP_005224392.1.
- ATP [cytosol] + H2O [cytosol] + Phosphatidylglycerol (dioctadec-11-enoyl, n-C18:1) [cytosol] => ADP [cytosol] + H+ [cytosol] + Phosphate [cytosol] + Phosphatidylglycerol (dioctadec-11-enoyl, n-C18:1) [periplasm]. Phosphatidylglycerol transport via ABC system (n-C18:1, periplasm), encoded by WP_005221427.1 or WP_005224392.1.
- ATP [cytosol] + H2O [cytosol] + Phosphatidylglycerophosphate (didodecanoyl, n-C12:0) [cytosol] => ADP [cytosol] + H+ [cytosol] + Phosphate [cytosol] + Phosphatidylglycerophosphate (didodecanoyl, n-C12:0) [periplasm]. Phosphatidylglycerophosphate transport via ABC system (n-C12:0, periplasm), encoded by WP_005221427.1 or WP_005224392.1.
- ATP [cytosol] + H2O [cytosol] + Phosphatidylglycerophosphate (ditetradecanoyl, n-C14:0) [cytosol] => ADP [cytosol] + H+ [cytosol] + Phosphate [cytosol] + Phosphatidylglycerophosphate (ditetradecanoyl, n-C14:0) [periplasm]. Phosphatidylglycerophosphate transport via ABC system (n-C14:0, periplasm), encoded by WP_005221427.1 or WP_005224392.1.
- ATP [cytosol] + H2O [cytosol] + Phosphatidylglycerophosphate (ditetradec-7-enoyl, n-C14:1) [cytosol] => ADP [cytosol] + H+ [cytosol] + Phosphate [cytosol] + Phosphatidylglycerophosphate (ditetradec-7-enoyl, n-C14:1) [periplasm]. Phosphatidylglycerophosphate transport via ABC system (n-C14:1, periplasm), encoded by WP_005221427.1 or WP_005224392.1.
- ATP [cytosol] + H2O [cytosol] + Phosphatidylglycerophosphate (dihexadecanoyl, n-C16:0) [cytosol] => ADP [cytosol] + H+ [cytosol] + Phosphate [cytosol] + Phosphatidylglycerophosphate (dihexadecanoyl, n-C16:0) [periplasm]. Phosphatidylglycerophosphate transport via ABC system (n-C16:0, periplasm), encoded by WP_005221427.1 or WP_005224392.1.
- ATP [cytosol] + H2O [cytosol] + Phosphatidylglycerophosphate (dihexadec-9-enoyl, n-C16:1) [cytosol] => ADP [cytosol] + H+ [cytosol] + Phosphate [cytosol] + Phosphatidylglycerophosphate (dihexadec-9-enoyl, n-C16:1) [periplasm]. Phosphatidylglycerophosphate transport via ABC system (n-C16:1, periplasm), encoded by WP_005221427.1 or WP_005224392.1.
- ATP [cytosol] + H2O [cytosol] + Phosphatidylglycerophosphate (dioctadecanoyl, n-C18:0) [cytosol] => ADP [cytosol] + H+ [cytosol] + Phosphate [cytosol] + Phosphatidylglycerophosphate (dioctadecanoyl, n-C18:0) [periplasm]. Phosphatidylglycerophosphate transport via ABC system (n-C18:0, periplasm), encoded by WP_005221427.1 or WP_005224392.1.
- ATP [cytosol] + H2O [cytosol] + Phosphatidylglycerophosphate (dioctadec-11-enoyl, n-C18:1) [cytosol] => ADP [cytosol] + H+ [cytosol] + Phosphate [cytosol] + Phosphatidylglycerophosphate (dioctadec-11-enoyl, n-C18:1) [periplasm]. Phosphatidylglycerophosphate transport via ABC system (n-C18:1, periplasm), encoded by WP_005221427.1 or WP_005224392.1.
- ATP [cytosol] + H2O [cytosol] + Protoheme [cytosol] => ADP [cytosol] + H+ [cytosol] + Phosphate [cytosol] + Protoheme [periplasm]. Protoheme transport via ABC system (periplasm) (EC 3.6.3.41), encoded by (WP_005221020.1 and WP_005221021.1 and WP_005221022.1) or (WP_005221290.1 and WP_005221291.1 and WP_005221292.1).
- H2O [cytosol] + Diphosphate [cytosol] => 2 Phosphate [cytosol] + H+ [periplasm]. Inorganic diphosphatase (one proton translocation) (periplasm) (EC 3.6.1.1), encoded by WP_005222845.1.
- H+ [periplasm] + Propionate (n-C3:0) [periplasm] => H+ [cytosol] + Propionate (n-C3:0) [cytosol]. H+/Propionate symporter (periplasm), encoded by WP_005224063.1.
- Sodium [periplasm] + Propionate (n-C3:0) [periplasm] => Sodium [cytosol] + Propionate (n-C3:0) [cytosol]. Na+/Propionate symporter (periplasm), encoded by WP_005223699.1 or WP_005224063.1.
- H+ [periplasm] + Phenylpropanoate [periplasm] <=> H+ [cytosol] + Phenylpropanoate [cytosol]. 3-phenylpropionate transport via proton symport, reversible (periplasm), encoded by WP_005220433.1.
- ATP [cytosol] + H2O [cytosol] + L-Prolinylglycine [periplasm] => ADP [cytosol] + H+ [cytosol] + Phosphate [cytosol] + L-Prolinylglycine [cytosol]. L-Prolinylglycine (Pro-Gly) transport via ABC system (periplasm), no gene assigned.
- H+ [periplasm] + L-Proline [periplasm] <=> H+ [cytosol] + L-Proline [cytosol]. L-proline reversible transport via proton symport (periplasm), no gene assigned.
- Sodium [periplasm] + L-Proline [periplasm] => Sodium [cytosol] + L-Proline [cytosol]. Na+/Proline-L symporter (periplasm), encoded by WP_005223699.1.
- ATP [cytosol] + H2O [cytosol] + Putrescine [periplasm] => ADP [cytosol] + H+ [cytosol] + Phosphate [cytosol] + Putrescine [cytosol]. Putrescine transport via ABC system (periplasm) (EC 3.6.3.31), encoded by WP_005223337.1 and WP_005223338.1 and WP_005223339.1 and WP_005223340.1.
- H+ [periplasm] + Pyruvate [periplasm] <=> H+ [cytosol] + Pyruvate [cytosol]. Pyruvate reversible transport via proton symport (periplasm), encoded by WP_005224063.1.
- Sodium [periplasm] + Pyruvate [periplasm] => Sodium [cytosol] + Pyruvate [cytosol]. Pyruvate transport via sodium symport, encoded by WP_005224063.1.
- ATP [cytosol] + H2O [cytosol] + Salmochelin-S4 [cytosol] => ADP [cytosol] + H+ [cytosol] + Phosphate [cytosol] + Salmochelin-S4 [periplasm]. Salmochelin S4 transport via ABC system periplasm, encoded by WP_005221875.1.
- D-tartrate [periplasm] <=> D-tartrate [cytosol]. D Tartrate facilitated transport periplasm, no gene assigned.
- H+ [periplasm] + 4-Hydroxybenzoate [periplasm] <=> 4-Hydroxybenzoate [cytosol] + H+ [cytosol]. UHBZ1t LPAREN pp RPAREN, no gene assigned.
- ATP [cytosol] + H2O [cytosol] + L-Valine [periplasm] => ADP [cytosol] + H+ [cytosol] + Phosphate [cytosol] + L-Valine [cytosol]. L-valine transport via ABC system (periplasm), encoded by WP_005224227.1 and WP_005224228.1 and WP_005224229.1 and WP_005224230.1 and WP_005224232.1.
- H+ [periplasm] + Arsenate [periplasm] <=> Arsenate [cytosol] + H+ [cytosol]. Arsenate reversible transport via symport (periplasm), no gene assigned.
- Arsenate [cytosol] + Sodium [periplasm] => Sodium [cytosol] + Arsenate [periplasm]. Arsenate transporter via sodium antiport (periplasm), encoded by WP_005224247.1.
- H+ [periplasm] + D Arabinose [periplasm] => H+ [cytosol] + D Arabinose [cytosol]. D-arabinose transport via proton symport (periplasm), encoded by WP_005223378.1.
- H+ [periplasm] + D Arabinose [cytosol] => H+ [cytosol] + D Arabinose [periplasm]. D-arabinose transport via proton antiport (periplasm), no gene assigned.
- ATP [cytosol] + Reduced glutathione [cytosol] + H2O [cytosol] => ADP [cytosol] + H+ [cytosol] + Phosphate [cytosol] + Reduced glutathione [periplasm]. Glutathione export via ABC system (cytoplasm to periplasm), no gene assigned.
- ATP [cytosol] + H2O [cytosol] + Reduced glutathione [periplasm] => ADP [cytosol] + Reduced glutathione [cytosol] + H+ [cytosol] + Phosphate [cytosol]. Reduced glutathione via ABC system (periplasm), encoded by (WP_005223604.1 and WP_005223606.1 and WP_005224692.1 and WP_043762536.1) or (WP_005223604.1 and WP_005224692.1 and WP_005224694.1 and WP_043762536.1).
- H+ [cytosol] + Indole [cytosol] => H+ [periplasm] + Indole [periplasm]. Indole transport via proton symport, irreversible (periplasm), encoded by WP_005222790.1 or WP_005223795.1 or (WP_005222788.1 and WP_005222790.1) or (WP_005220430.1 and WP_005222788.1 and WP_005222790.1).
- H+ [periplasm] + Indole [periplasm] <=> H+ [cytosol] + Indole [cytosol]. Indole transport via proton symport, reversible (periplasm), no gene assigned.
- L-Threonine [cytosol] + H+ [periplasm] => H+ [cytosol] + L-Threonine [periplasm]. L-threonine efflux transport via proton antiport (periplasm), encoded by WP_005223922.1.
- H+ [periplasm] + L-Threonine [periplasm] <=> H+ [cytosol] + L-Threonine [cytosol]. L-threonine reversible transport via proton symport (periplasm), no gene assigned.